Organism: Durio zibethinus
Source: MapMan bin assignment (PLAZA 5.0)

Transporter (3):
Duzib068G1279 Duzib205G1136 Duzib251G0778

MapMan bin: Phytohormone action > cytokinin > transport
Identifier: 11.4.4
Parent bin: Phytohormone action > cytokinin
Child terms with annotated genes: Phytohormone action > cytokinin > transport > cytokinin transporter (ABCG14) (3)
